Pathway: Nucleotide excision repair - Sphingomonas radiodurans
KEGG pathway srad03420
Organism: Sphingomonas radiodurans (Prokaryotes > Bacteria > Alphaproteobacteria > Sphingomonas)
Derived from the reference map by orthology, which does not show that the pathway is active here.
Class: Genetic Information Processing > Replication and repair

Genes
* mfd (LLW23_14630): transcription-repair coupling factor [K03723; EC 5.6.2.4]
* uvrA (LLW23_04935): excinuclease ABC subunit UvrA [K03701]
* uvrB (LLW23_11440): excinuclease ABC subunit UvrB [K03702]
* uvrC (LLW23_11710): excinuclease ABC subunit UvrC [K03703]
* LLW23_00670: UvrD-helicase domain-containing protein [K03657; EC 5.6.2.4]
* polA (LLW23_06985): DNA polymerase I [K02335; EC 2.7.7.7]
* ligA (LLW23_01940): NAD-dependent DNA ligase LigA [K01972; EC 6.5.1.2]
